Oxidative phosphorylation - Woeseia oceani
KEGG pathway woc00190
Organism: Woeseia oceani (Prokaryotes > Bacteria > other Gammaproteobacteria > Woeseia)
Genes are placed on KEGG's reference pathway by orthology. The organism may not use every step.
Class: Metabolism > Energy metabolism

Reactions
* Succinate + Quinone => Fumarate + Hydroquinone. Quinone + Succinate <=> Hydroquinone + Fumarate (R02164, EC 1.3.5.1). Catalysed by succinate dehydrogenase flavoprotein subunit: BA177_07735; succinate dehydrogenase iron-sulfur subunit: BA177_07740; succinate dehydrogenase cytochrome b subunit: BA177_07725; succinate dehydrogenase membrane anchor subunit: BA177_07730.
* Ubiquinone + NADH + H+ => Ubiquinol + NAD+. Ubiquinone + NADH + H+ + 4 H+ <=> Ubiquinol + NAD+ + 4 H+ (R11945, EC 7.1.1.2). Catalysed by NADH-quinone oxidoreductase subunit A: BA177_10125; NADH-quinone oxidoreductase subunit B: BA177_10120; NADH-quinone oxidoreductase subunit C: BA177_10115; NADH-quinone oxidoreductase subunit D: BA177_10110; NADH-quinone oxidoreductase subunit E: BA177_10105; NADH-quinone oxidoreductase subunit F: BA177_10100; NADH-quinone oxidoreductase subunit G: BA177_10095; NADH-quinone oxidoreductase subunit H: BA177_10090; NADH-quinone oxidoreductase subunit I: BA177_10085; NADH-quinone oxidoreductase subunit J: BA177_10080; NADH-quinone oxidoreductase subunit K: BA177_10075; NADH-quinone oxidoreductase subunit L: BA177_10070; NADH-quinone oxidoreductase subunit M: BA177_10065; NADH-quinone oxidoreductase subunit N: BA177_10060.

Other genes on the map
* BA177_14255: ubiquinol-cytochrome c reductase iron-sulfur subunit [K00411; EC 7.1.1.8]
* BA177_14250: cytochrome B [K00412]
* BA177_14245: hypothetical protein [K00413]
* BA177_18035: protoheme IX farnesyltransferase [K02257; EC 2.5.1.141]
* BA177_15530: cytochrome C oxidase subunit IV [K02277; EC 7.1.1.9]
* BA177_18015: MFS transporter [K02276; EC 7.1.1.9]
* BA177_15535: bb3-type cytochrome oxidase subunit IV [K02276; EC 7.1.1.9]
* BA177_15540: hypothetical protein [K02276; EC 7.1.1.9]
* BA177_18005: cytochrome c oxidase subunit I [K02274; EC 7.1.1.9]
* BA177_15545: cytochrome c oxidase subunit I [K02274; EC 7.1.1.9]
* BA177_18000: cytochrome c oxidase subunit II [K02275; EC 7.1.1.9]
* BA177_15550: cytochrome-c oxidase [K02275; EC 7.1.1.9]
* BA177_18010: cytochrome c oxidase assembly protein [K02258]
* BA177_12225: heme A synthase [K02259; EC 1.17.99.9]
* BA177_05500: cytochrome c oxidase, cbb3-type subunit I [K00404; EC 7.1.1.9]
* BA177_05505: cytochrome c oxidase, cbb3-type subunit II [K00405]
* BA177_05510: hypothetical protein [K00407]
* BA177_05515: cytochrome c oxidase, cbb3-type subunit III [K00406]
* BA177_16080: cytochrome BD ubiquinol oxidase subunit II [K00426; EC 7.1.1.7]
* BA177_08745: hypothetical protein [K08738]
* BA177_16345: hypothetical protein [K08738]
* BA177_04625: hypothetical protein [K08738]
* BA177_00155: F0F1 ATP synthase subunit alpha [K02111; EC 7.1.2.2, 7.2.2.1]
* BA177_00165: F0F1 ATP synthase subunit beta [K02112; EC 7.1.2.2, 7.2.2.1]
* BA177_00160: F0F1 ATP synthase subunit gamma [K02115]
* BA177_00150: ATP synthase F1 subunit delta [K02113]
* BA177_00170: F0F1 ATP synthase subunit epsilon [K02114]
* BA177_00135: F0F1 ATP synthase subunit A [K02108]
* BA177_00145: F0F1 ATP synthase subunit B [K02109]
* BA177_00140: F0F1 ATP synthase subunit C [K02110]
* BA177_13650: inorganic pyrophosphatase [K01507; EC 3.6.1.1]
* BA177_03420: RNA degradosome polyphosphate kinase [K00937; EC 2.7.4.1]

Modules complete in this genome
* Cytochrome c oxidase, cbb3-type (M00156)
* NADH:quinone oxidoreductase, prokaryotes (M00144)
* Succinate dehydrogenase, prokaryotes (M00149)
* Cytochrome bc1 complex respiratory unit (M00151)
* Cytochrome c oxidase, prokaryotes (M00155)
* F-type ATPase, prokaryotes and chloroplasts (M00157)
